# mitochondrial iron-sulfur cluster protein biogenesis pathway

Organism: Sus scrofa
Source: Rat Genome Database Pathway Ontology annotations
Evidence codes: ISO sequence orthology

The mitochondrial pathway consists of the synthesis of [2Fe-2S] clusters on scaffold proteins, cluster transfer and formation of mitochondrial [2Fe-2S] proteins, and the synthesis of 4Fe-4S] clusters and the formation of [4Fe-4S] proteins. The first two steps are required for the mitochondrial export and the biogenesis of cytosolic and nuclear Fe-S proteins. This arm of the pathway is usually referred to as the 'core'.

Genes annotated directly (14):
- ISCA2 (iron-sulfur cluster assembly 2): ISO PMID:25245479
- HSPA9 (heat shock protein family A (Hsp70) member 9): ISO PMID:25245479
- GLRX5 (glutaredoxin 5): ISO PMID:25245479
- BOLA3 (bolA family member 3): ISO PMID:25245479
- FDX1 (ferredoxin 1): ISO PMID:25245479
- ISCU (iron-sulfur cluster assembly enzyme): ISO PMID:25245479
- NFS1 (NFS1 cysteine desulfurase): ISO PMID:25245479
- HSCB (HscB mitochondrial iron-sulfur cluster cochaperone): ISO PMID:25245479
- LYRM4 (LYR motif containing 4): ISO PMID:25245479
- LOC100513185 (iron-sulfur cluster assembly 1 homolog, mitochondrial pseudogene): ISO PMID:25245479
- NFU1 (NFU1 iron-sulfur cluster scaffold): ISO PMID:25245479
- NUBPL (NUBP iron-sulfur cluster assembly factor, mitochondrial): ISO PMID:25245479
- FDXR (ferredoxin reductase): ISO PMID:25245479
- IBA57 (iron-sulfur cluster assembly factor IBA57): ISO PMID:25245479

Identifier: PW:0002635
Parent terms: is a iron-sulfur cluster protein biogenesis pathway
